Gut microbiome atlas model msp_1016: Purine metabolism
Organism: unclassified Oscillospiraceae (metagenomic species pangenome msp_1016)
47 reactions.
The model file names no subsystems; reactions are grouped by the subsystem or pathway that their identifiers have in BiGG, VMH, KEGG or MetaCyc, so a group may be only a fragment of its pathway.

reaction | equation | compartment | EC | gene rule | PMID
rxn00062: ATP phosphohydrolase (protein-secreting) | H2O + ATP -> ADP + Phosphate + H+ | cytosol | 3.6.1.3, 3.6.1.5, 3.6.1.8, 3.6.1.15, 3.6.3.1, 3.6.3.2, 3.6.3.3, 3.6.3.4, 3.6.3.5, 3.6.3.6, 3.6.3.7, 3.6.3.8, 3.6.3.9, 3.6.3.10, 3.6.3.11, 3.6.3.12, 3.6.3.14, 3.6.3.15, 3.6.3.16, 3.6.3.17, 3.6.3.18, 3.6.3.19, 3.6.3.20, 3.6.3.21, 3.6.3.22, 3.6.3.23, 3.6.3.24, 3.6.3.25, 3.6.3.26, 3.6.3.27, 3.6.3.28, 3.6.3.29, 3.6.3.30, 3.6.3.31, 3.6.3.32, 3.6.3.33, 3.6.3.34, 3.6.3.35, 3.6.3.36, 3.6.3.37, 3.6.3.38, 3.6.3.39, 3.6.3.40, 3.6.3.41, 3.6.3.42, 3.6.3.43, 3.6.3.44, 3.6.3.46, 3.6.3.47, 3.6.3.48, 3.6.3.49, 3.6.3.50, 3.6.3.51, 3.6.3.52, 3.6.3.53, 3.6.4.1, 3.6.4.2, 3.6.4.3, 3.6.4.4, 3.6.4.5, 3.6.4.6, 3.6.4.7, 3.6.4.8, 3.6.4.9, 3.6.4.10, 3.6.4.11, 3.6.1.- | - | -
rxn00097: ATP:AMP phosphotransferase | ATP + AMP <-> 2 ADP | cytosol | 2.7.4.3 | - | -
rxn00114: ATP:carbamate phosphotransferase | ATP + CO2 + NH3 <-> ADP + H+ + Carbamoylphosphate | cytosol | 2.7.2.2 | - | -
rxn00132: Adenosine 5'-monophosphate phosphohydrolase | H2O + AMP -> Phosphate + H+ + Adenosine | cytosol | 3.1.3.5, 3.1.3.5 | - | -
rxn01138: Adenosine:orthophosphate ribosyltransferase | Phosphate + H+ + Adenosine <-> Adenine + Ribose 1-phosphate | cytosol | 2.4.2.1 | - | -
rxn00139: AMP:pyrophosphate phosphoribosyltransferase | PRPP + Adenine -> PPi + AMP | cytosol | 2.4.2.7, 2.4.2.8 | - | -
rxn00926: Adenine aminohydrolase | H2O + H+ + Adenine -> NH3 + HYXN | cytosol | 3.5.4.2 | - | -
rxn00836: IMP:pyrophosphate phosphoribosyltransferase | PRPP + HYXN -> PPi + IMP | cytosol | 2.4.2.8 | - | -
rxn00831: Inosine 5'-monophosphate phosphohydrolase | H2O + IMP -> Phosphate + H+ + Inosine | cytosol | 3.1.3.5, 3.1.3.5 | - | -
rxn01358: inosine:orthophosphate ribosyltransferase | Phosphate + H+ + Inosine <-> HYXN + Ribose 1-phosphate | cytosol | 2.4.2.1, 2.4.2.15 | - | -
rxn01297: Xanthine:NAD+ oxidoreductase | H2O + NAD + HYXN <-> NADH + H+ + XAN | cytosol | 1.17.1.4, 1.1.1.204 | - | -
rxn01522: xanthine:NAD+ oxidoreductase | H2O + NAD + XAN -> NADH + H+ + Urate | cytosol | 1.17.1.4, 1.1.1.204 | - | -
rxn01544: XMP:pyrophosphate phosphoribosyltransferase | PRPP + XAN -> PPi + XMP | cytosol | 2.4.2.22, 2.4.2.8 | - | -
rxn00916: Xanthosine-5'-phosphate:ammonia ligase (AMP-forming) | ATP + NH3 + XMP <-> PPi + AMP + H+ + GMP | cytosol | 6.3.4.1, 6.3.5.2 | - | -
rxn00239: ATP:(d)GMP phosphotransferase | ATP + GMP <-> ADP + GDP | cytosol | 2.7.4.8 | - | -
rxn00913: Guanosine 5'-monophosphate phosphohydrolase | H2O + GMP -> Phosphate + H+ + Guanosine | cytosol | 3.1.3.5, 3.1.3.5 | - | -
rxn01548: guanosine:orthophosphate ribosyltransferase | Phosphate + H+ + Guanosine <-> Guanine + Ribose 1-phosphate | cytosol | 2.4.2.1, 2.4.2.15 | - | -
rxn00915: GMP:pyrophosphate phosphoribosyltransferase | PRPP + Guanine -> PPi + GMP | cytosol | 2.4.2.7, 2.4.2.8, 2.4.2.22 | - | -
rxn01225: Guanine aminohydrolase | H2O + H+ + Guanine -> NH3 + XAN | cytosol | 3.5.4.3 | - | -
rxn01649: Xanthosine:orthophosphate ribosyltransferase | Phosphate + H+ + Xanthosine <-> XAN + Ribose 1-phosphate | cytosol | 2.4.2.1 | - | -
rxn01446: Deoxyguanosine:orthophosphate ribosyltransferase | Phosphate + H+ + Deoxyguanosine <-> Guanine + deoxyribose-1-phosphate | cytosol | 2.4.2.1, 2.4.2.4 | - | -
rxn01859: Deoxyadenosine:orthophosphate ribosyltransferase | Phosphate + H+ + Deoxyadenosine <-> Adenine + deoxyribose-1-phosphate | cytosol | 2.4.2.1, 2.4.2.4 | - | -
rxn01985: Deoxyinosine:orthophosphate ribosyltransferase | Phosphate + H+ + Deoxyinosine <-> HYXN + deoxyribose-1-phosphate | cytosol | 2.4.2.1, 2.4.2.4 | - | -
rxn00917: Xanthosine-5'-phosphate:L-glutamine amido-ligase (AMP-forming) | H2O + ATP + L-Glutamine + XMP -> PPi + AMP + L-Glutamate + H+ + GMP | cytosol | 6.3.5.2 | - | -
rxn01961: Xanthosine 5'-phosphate phosphohydrolase | H2O + XMP -> Phosphate + H+ + Xanthosine | cytosol | 3.1.3.5, 3.1.3.5 | - | -
rxn00301: Guanosine 5'-triphosphate pyrophosphohydrolase | H2O + GTP -> PPi + GMP | cytosol | 3.6.1.8, 3.6.1.19 | - | -
rxn00303: ATP:GTP 3'-pyrophosphotransferase | ATP + GTP -> AMP + Guanosine 5'-triphosphate,3'-diphosphate | cytosol | 2.7.6.5 | - | -
rxn00304: GTP:pyruvate O2-phosphotransferase | GDP + Phosphoenolpyruvate -> Pyruvate + GTP | cytosol | 2.7.1.40 | - | -
rxn00514: Inosine 5'-triphosphate pyrophosphohydrolase | H2O + ITP -> PPi + IMP | cytosol | 3.6.1.8, 3.6.1.19 | - | -
rxn00775: ADPribose ribophosphohydrolase | H2O + ADPribose -> AMP + ribose-5-phosphate | cytosol | 3.6.1.13 | - | -
rxn00790: 5-Phosphoribosylamine:pyrophosphate phosphoribosyltransferase | H2O + L-Glutamine + PRPP -> PPi + L-Glutamate + 5-Phosphoribosylamine | cytosol | 2.4.2.14 | - | -
rxn02895: 5-Phospho-D-ribosylamine:glycine ligase (ADP-forming) | ATP + Glycine + 5-Phosphoribosylamine -> ADP + Phosphate + H+ + GAR | cytosol | 6.3.4.13 | - | -
rxn01962: XTP pyrophosphohydrolase | H2O + XTP -> PPi + XMP | cytosol | 3.6.1.19 | - | -
rxn02518: 2'-Deoxyinosine-5'-triphosphate pyrophosphohydrolase | H2O + dITP -> PPi + dIMP | cytosol | 3.6.1.19 | - | -
rxn02521: 2',3'-Cyclic AMP 3'-nucleotidohydrolase | H2O + 2',3'-Cyclic AMP -> 3'-AMP | cytosol | 3.1.4.16 | - | -
rxn01139: 3'-Adenosine monophosphate phosphohydrolase | H2O + 3'-AMP -> Phosphate + H+ + Adenosine | cytosol | 3.1.3.6 | - | -
rxn03039: 1-(5'-Phosphoribosyl)-5-amino-4-imidazolecarboxamide:pyrophosphate | PRPP + 5-Amino-4-imidazolecarboxyamide -> PPi + AICAR | cytosol | 2.4.2.7 | - | -
rxn03084: 5'-Phosphoribosylformylglycinamide:L-glutamine amido-ligase | H2O + ATP + L-Glutamine + N-Formyl-GAR -> ADP + Phosphate + L-Glutamate + H+ + 5'-Phosphoribosylformylglycinamidine | cytosol | 6.3.5.3 | - | -
rxn02937: 2-(Formamido)-N1-(5-phosphoribosyl)acetamidine cyclo-ligase | ATP + 5'-Phosphoribosylformylglycinamidine <-> ADP + Phosphate + H+ + AIR | cytosol | 6.3.3.1 | - | -
rxn03483: 2',3'-Cyclic GMP 3'-nucleotidohydrolase | H2O + 2',3'-Cyclic GMP -> Gp | cytosol | 3.1.4.16 | - | -
rxn01549: Guanosine 3'-phosphate phosphohydrolase | H2O + Gp -> Phosphate + H+ + Guanosine | cytosol | 3.1.3.6 | - | -
rxn05115: 5-carboxyamino-1-(5-phospho-D-ribosyl)imidazole carboxymutase | 5'-Phosphoribosyl-4-carboxy-5-aminoimidazole -> H+ + 5-phosphoribosyl-5-carboxyaminoimidazole | cytosol | 5.4.99.18 | - | -
rxn05234: Ribonucleotide reductase: GTP | GTP + trdrd -> H2O + dGTP + trdox | cytosol | 1.17.4.2 | - | -
rxn01351: 2'-Deoxyguanosine 5'-triphosphate pyrophosphohydrolase | H2O + dGTP -> PPi + dGMP | cytosol | 3.6.1.19 | - | -
rxn01445: 2'-Deoxyguanosine 5'-monophosphate phosphohydrolase | H2O + dGMP -> Phosphate + H+ + Deoxyguanosine | cytosol | 3.1.3.5, 3.1.3.5 | - | -
rxn01352: dGTP triphosphohydrolase | H+ + Deoxyguanosine + Triphosphate -> H2O + dGTP | cytosol | 3.1.5.1 | - | -
rxn01509: ATP:(d)GMP phosphotransferase | ATP + dGMP <-> ADP + dGDP | cytosol | 2.7.4.12, 2.7.4.8 | - | -